Organism: Fulvimarina endophytica. Proteins placed by automatic annotation (unreviewed entries).

Sub-pathway: isocitrate from oxaloacetate
Step 1 of 2: citrate synthase (unknown stereospecificity) (EC 2.3.3.16); citrate (Si)-synthase (EC 2.3.3.1). Genes: gltA (DYI37_07975, A0A371X4Z0)
  oxaloacetate + acetyl-CoA + H2O = citrate + CoA + H(+) [RHEA:16845]
Step 2 of 2: aconitate hydratase (EC 4.2.1.3); 2-methylisocitrate dehydratase (EC 4.2.1.99). Genes: acnA (DYI37_04335, A0A371X783)
  citrate = D-threo-isocitrate [RHEA:10336]
  (2S,3R)-3-hydroxybutane-1,2,3-tricarboxylate = 2-methyl-cis-aconitate + H2O [RHEA:17941]

Sub-pathway: succinate from succinyl-CoA (ligase route)
Step 1 of 1: succinate--CoA ligase (ADP-forming) (EC 6.2.1.5); succinate--CoA ligase (GDP-forming) (EC 6.2.1.4). Genes: sucD (DYI37_12840, A0A371X0T6), sucD (DYI37_13680, A0A371X179)
  succinate + ATP + CoA = succinyl-CoA + ADP + phosphate [RHEA:17661]
  GTP + succinate + CoA = succinyl-CoA + GDP + phosphate [RHEA:22120]
Step 1 of 1: succinate--CoA ligase (ADP-forming) (EC 6.2.1.5); succinate--CoA ligase (GDP-forming) (EC 6.2.1.4); malate--CoA ligase (EC 6.2.1.9). Genes: sucC (DYI37_13675, A0A371X191), sucC (DYI37_01105, A0A371XA31)
  succinate + ATP + CoA = succinyl-CoA + ADP + phosphate [RHEA:17661]
  GTP + succinate + CoA = succinyl-CoA + GDP + phosphate [RHEA:22120]
  (S)-malate + ATP + CoA = (S)-malyl-CoA + ADP + phosphate [RHEA:26193]

Sub-pathway: fumarate from succinate (eukaryal route)
Step 1 of 1: succinate dehydrogenase (EC 1.3.5.1). Genes: DYI37_18500 (A0A371WY69), DYI37_01360 (A0A371XA82)
  a quinone + succinate = fumarate + a quinol [RHEA:40523]

Sub-pathway: (S)-malate from fumarate
Step 1 of 1: fumarate hydratase (EC 4.2.1.2). Genes: fumC (DYI37_12945, A0A371X0V6)
  (S)-malate = fumarate + H2O [RHEA:12460]

Not placed at a step:
Other members. Genes: sdhD (DYI37_01355, A0A371XA99)

Pathway: tricarboxylic acid cycle (carbohydrate metabolism) in Fulvimarina endophytica.
